One subsystem of AGORA2 Cutibacterium acnes PA 12 1 L1, a genome-scale metabolic model of Cutibacterium acnes PA 12 1 L1, version 2.01: 11 reactions and 1 gene.

1. Glucosyltransferase IV, reversible, EC 2.4.1.-
   phosphate + Sucrose ⇌ D-Fructose + D-Glucose 1-phosphate  (cytosol)
   Genes: Cutibacterium_acnes_PA_12_1_L1__.RAST.CDS.936

2. 3-Deoxy-D-manno-octulosonate synthase, EC 4.1.2.23
   D-Arabinose + Pyruvate → 3-Deoxy-D-manno-2-octulosonate  (cytosol)

3. 3-deoxy-manno-octulosonate cytidylyltransferase, EC 2.7.7.38
   CTP + 3-Deoxy-D-manno-2-octulosonate → CMP-3-deoxy-D-manno-octulosonate + Diphosphate  (cytosol)

4. 3-deoxy-D-manno-octulosonic acid transferase, EC 2.4.99.13
   CMP-3-deoxy-D-manno-octulosonate + KDO-lipid IV(A) ⇌ CMP + H+ + KDO(2)-lipid IV(A)  (cytosol)

5. Endotoxin Synthesis (lauroyl transferase), EC 2.3.1.-
   Dodecanoyl-ACP (n-C12:0ACP) + KDO(2)-lipid IV(A) → acyl carrier protein + KDO(2)-lipid IV(A) with laurate  (cytosol)

6. 3-deoxy-D-manno-octulosonic acid transferase, EC 2.4.99.12
   CMP-3-deoxy-D-manno-octulosonate + 2,3,23-Tetrakis(beta-hydroxymyristoyl)-D-glucosaminyl-1,6-beta-D-glucosamine 1,4-bisphosphate → CMP + H+ + KDO-lipid IV(A)  (cytosol)

7. UDP-3-O-acetylglucosamine deacetylase, EC 3.5.1.108
   H2O + UDP-3-O-(3-hydroxytetradecanoyl)-N-acetylglucosamine → Acetate + UDP-3-O-(3-hydroxytetradecanoyl)-D-glucosamine  (cytosol)

8. UDP-3-O-(3-hydroxymyristoyl)glucosamine acyltransferase, EC 2.3.1.191
   (R)-3-Hydroxytetradecanoyl-[acyl-carrier protein] + UDP-3-O-(3-hydroxytetradecanoyl)-D-glucosamine → acyl carrier protein + H+ + UDP-2,3-bis(3-hydroxytetradecanoyl)glucosamine  (cytosol)

9. Lipid A disaccaride synthase, EC 2.4.1.182
   2,3-Bis(3-hydroxytetradecanoyl)-beta-D-glucosaminyl 1-phosphate + UDP-2,3-bis(3-hydroxytetradecanoyl)glucosamine → H+ + Lipid A Disaccharide + UDP  (cytosol)

10. Tetraacyldisaccharide 4kinase, EC 2.7.1.130
   ATP + Lipid A Disaccharide → ADP + H+ + 2,3,23-Tetrakis(beta-hydroxymyristoyl)-D-glucosaminyl-1,6-beta-D-glucosamine 1,4-bisphosphate  (cytosol)

11. UDP-sugar hydrolase, EC 3.6.1.45
   H2O + UDP-2,3-bis(3-hydroxytetradecanoyl)glucosamine → 2 H+ + 2,3-Bis(3-hydroxytetradecanoyl)-beta-D-glucosaminyl 1-phosphate + UMP  (cytosol)

Subsystem: Lipopolysaccharide biosynthesis